Organism: Botrytis tulipae. Proteins placed by automatic annotation (unreviewed entries).

Sub-pathway: nicotinate D-ribonucleotide from nicotinate
Step 1 of 1: nicotinate phosphoribosyltransferase (EC 6.3.4.21). Genes: BTUL_0007g00990 (A0A4Z1F5D9)
  5-phospho-alpha-D-ribose 1-diphosphate + nicotinate + ATP + H2O = nicotinate beta-D-ribonucleotide + ADP + phosphate + diphosphate [RHEA:36163]

Sub-pathway: quinolinate from L-kynurenine
Step 1 of 3: kynurenine 3-monooxygenase (EC 1.14.13.9). Genes: BNA4 (BTUL_0192g00170, A0A4Z1EDS0)
  L-kynurenine + NADPH + O2 + H(+) = 3-hydroxy-L-kynurenine + NADP(+) + H2O [RHEA:20545]
Step 2 of 3: kynureninase (EC 3.7.1.3). Genes: BNA5 (BTUL_0060g00680, A0A4Z1ESJ8)
  L-kynurenine + H2O = anthranilate + L-alanine + H(+) [RHEA:16813]
  3-hydroxy-L-kynurenine + H2O = 3-hydroxyanthranilate + L-alanine + H(+) [RHEA:25143]
Step 2 of 3: kynureninase (EC 3.7.1.3). Genes: BNA5 (BTUL_0066g00160, A0A4Z1EXR3)
  3-hydroxy-L-kynurenine + H2O = 3-hydroxyanthranilate + L-alanine + H(+) [RHEA:25143]
  L-kynurenine + H2O = anthranilate + L-alanine + H(+) [RHEA:16813]
Step 3 of 3: 3-hydroxyanthranilate 3,4-dioxygenase (EC 1.13.11.6). Genes: BNA1 (BTUL_0012g00900, A0A4Z1F190)
  3-hydroxyanthranilate + O2 = (2Z,4Z)-2-amino-3-carboxymuconate 6-semialdehyde [RHEA:17953]

Sub-pathway: nicotinate D-ribonucleotide from quinolinate
Step 1 of 1: nicotinate-nucleotide diphosphorylase (carboxylating) (EC 2.4.2.19). Genes: BTUL_0126g00090 (A0A4Z1EEU0)
  nicotinate beta-D-ribonucleotide + CO2 + diphosphate = quinolinate + 5-phospho-alpha-D-ribose 1-diphosphate + 2 H(+) [RHEA:12733]

Sub-pathway: deamido-NAD(+) from nicotinate D-ribonucleotide
Step 1 of 1: nicotinate-nucleotide adenylyltransferase (EC 2.7.7.18); nicotinamide-nucleotide adenylyltransferase (EC 2.7.7.1). Genes: BTUL_0035g00430 (A0A4Z1EWL7)
  nicotinate beta-D-ribonucleotide + ATP + H(+) = deamido-NAD(+) + diphosphate [RHEA:22860]
  beta-nicotinamide D-ribonucleotide + ATP + H(+) = diphosphate + NAD(+) [RHEA:21360]

Sub-pathway: NAD(+) from deamido-NAD(+) (L-Gln route)
Step 1 of 1: NAD(+) synthase (glutamine-hydrolyzing) (EC 6.3.5.1). Genes: BTUL_0112g00360 (A0A4Z1EGE6)
  deamido-NAD(+) + L-glutamine + ATP + H2O = L-glutamate + AMP + diphosphate + NAD(+) + H(+) [RHEA:24384]

Pathway: NAD(+) biosynthesis (cofactor biosynthesis) in Botrytis tulipae.
